Receptor: K4D4L1
Organism: Solanum lycopersicum

Ligands in cell-cell communication lists:
- K4B7H2: listed by PlantPhoneDB; from orthologs
- K4CWS8: listed by PlantPhoneDB; from orthologs
- K4DHN4: listed by PlantPhoneDB; from orthologs